Malonyl-CoA biosynthesis in Phytophthora fragariae

Class: Lipid metabolism. Proteins placed by automatic annotation (unreviewed entries).

Sub-pathway: malonyl-CoA from acetyl-CoA
Step 1 of 1: biotin carboxylase (EC 6.3.4.14); acetyl-CoA carboxylase (EC 6.4.1.2). Genes: PF005_g6601 (A0A6A3LTI6)
  N(6)-biotinyl-L-lysyl-[protein] + hydrogencarbonate + ATP = N(6)-carboxybiotinyl-L-lysyl-[protein] + ADP + phosphate + H(+) [RHEA:13501]
  hydrogencarbonate + acetyl-CoA + ATP = malonyl-CoA + ADP + phosphate + H(+) [RHEA:11308]
